Multi-process regulation > phosphatidylinositol and inositol phosphate system > biosynthesis > phosphatidylinositol kinase activities > phosphatidylinositol 4-kinase activities > phosphatidylinositol 4-kinase (PI4K-gamma)
Schrenkiella parvula, MapMan bin assignment (PLAZA 5.0)

Identifier: 27.5.1.4.2.3
Parent bin: Multi-process regulation > phosphatidylinositol and inositol phosphate system > biosynthesis > phosphatidylinositol kinase activities > phosphatidylinositol 4-kinase activities

Genes assigned to this bin (8):
Sp1g12270, Sp1g22400, Sp2g00280, Sp2g14690, Sp2g23120, Sp4g23180, Sp4g28520, Sp5g05960
